Inorganic Ion Transport and Metabolism in Rickettsia japonica YH
Subsystem of EMBL GEMs Rickettsia japonica YH, a genome-scale metabolic model of Rickettsia japonica YH. It holds 21 reactions and 10 genes.
The model file names no subsystems; reactions are grouped by the subsystem or pathway that their identifiers have in BiGG, VMH, KEGG or MetaCyc, so a group may be only a fragment of its pathway.

1. Fe-enterobactin transport via ABC system (periplasm) (FEENTERabcpp), EC 3.6.3.34
   ATP [cytosol] + H2O [cytosol] + Fe-enterobactin [periplasm] → ADP [cytosol] + Fe-enterobactin [cytosol] + H+ [cytosol] + Phosphate [cytosol]

2. Fe-enterobactin reduction (Fe(III)-unloading) (FEENTERR1)
   FADH2 + 2 Fe-enterobactin → 2 Enterochelin + FAD + 2 Fe2+ + 2 H+  (cytosol)

3. Iron (Fe+2) transport out via proton antiport (periplasm) (FE2t3pp)
   Fe2+ [cytosol] + H+ [periplasm] → H+ [cytosol] + Fe2+ [periplasm]
   Genes: RJP_RS06555 [WP_024704390_1]

4. Iron (II) transport via ABC system (periplasm) (FE2abcpp)
   ATP [cytosol] + H2O [cytosol] + Fe2+ [periplasm] → ADP [cytosol] + Fe2+ [cytosol] + H+ [cytosol] + Phosphate [cytosol]
   Genes: obgE [WP_024704395_1]

5. Enterochelin transport (secretion periplasm) (FEENTERtex)
   Enterochelin [periplasm] + H+ [periplasm] → H+ [cytosol] + Enterochelin [extracellular space]
   Genes: RJP_RS01640 [WP_014120599_1]

6. Potassium transport out via proton antiport (periplasm) (Kt3pp)
   Potassium [cytosol] + H+ [periplasm] → H+ [cytosol] + Potassium [periplasm]
   Genes: RJP_RS06375 [WP_024704380_1]

7. Magnesium (+2) transport in via diffusion (MG2tpp)
   Magnesium [periplasm] → Magnesium [cytosol]
   Genes: RJP_RS04835 [WP_014120957_1]

8. Magnesium (Mg+2) ABC transporter (ubtake, periplasm) (MG2uabcpp), EC 3.6.3.2
   ATP [cytosol] + H2O [cytosol] + Magnesium [periplasm] → ADP [cytosol] + H+ [cytosol] + Magnesium [cytosol] + Phosphate [cytosol]
   Genes: mgtE [WP_014120928_1]

9. Manganese (Mn+2) transport out via proton antiport (periplasm) (MN2t3pp)
   Mn2+ [cytosol] + H+ [periplasm] → H+ [cytosol] + Mn2+ [periplasm]
   Genes: RJP_RS06555 [WP_024704390_1]

10. Sodium proton antiporter (H:NA is 2) (periplasm) (NAt3_2pp)
   Sodium [cytosol] + 2 H+ [periplasm] → 2 H+ [cytosol] + Sodium [periplasm]
   Genes: WP_024704405.1

11. Ammonia reversible transport (periplasm) (NH4tpp)
   Ammonium [periplasm] ⇌ Ammonium [cytosol]
   Genes: none (spontaneous)

12. NO transport (diffusion) (NOtpp)
   Nitric oxide [periplasm] ⇌ Nitric oxide [cytosol]
   Genes: none (spontaneous)

13. Phosphate reversible transport via symport (periplasm) (PIt2rpp)
   H+ [periplasm] + Phosphate [periplasm] ⇌ H+ [cytosol] + Phosphate [cytosol]

14. Cadmium (Cd+2) transport out via proton antiport (periplasm) (CD2t3pp)
   Cadmium [cytosol] + H+ [periplasm] → H+ [cytosol] + Cadmium [periplasm]
   Genes: RJP_RS06555 [WP_024704390_1]

15. Cadmium (+2) transport in via permease (no H+) (CD2tpp)
   Cadmium [periplasm] → Cadmium [cytosol]

16. Cobalt (Co+2) transport out via proton antiport (periplasm) (COBALT2t3pp)
   Co2+ [cytosol] + H+ [periplasm] → H+ [cytosol] + Co2+ [periplasm]
   Genes: RJP_RS06555 [WP_024704390_1]

17. Cobalt transport in via permease (no H+) (COBALT2tpp)
   Co2+ [periplasm] → Co2+ [cytosol]
   Genes: RJP_RS04835 [WP_014120957_1]

18. Nickle (Ni+2) transport out via proton antiport (periplasm) (NI2t3pp)
   Nickel [cytosol] + H+ [periplasm] → H+ [cytosol] + Nickel [periplasm]
   Genes: RJP_RS06555 [WP_024704390_1]

19. Nickel (+2) transport in via permease (no H+) (NI2tpp)
   Nickel [periplasm] → Nickel [cytosol]
   Genes: RJP_RS04835 [WP_014120957_1]

20. Zinc (Zn+2) transport out via proton antiport (periplasm) (ZN2t3pp)
   Zinc [cytosol] + H+ [periplasm] → H+ [cytosol] + Zinc [periplasm]
   Genes: RJP_RS06555 [WP_024704390_1]

21. Zinc (Zn+2) transport via ABC system (periplasm) (ZNabcpp), EC 3.6.3.5
   ATP [cytosol] + H2O [cytosol] + Zinc [periplasm] → ADP [cytosol] + H+ [cytosol] + Phosphate [cytosol] + Zinc [cytosol]
   Genes: RJP_RS04730 [WP_014014600_1] and RJP_RS06570 [WP_014014864_1] and RJP_RS00105 [WP_014120439_1]